# Mycolicibacterium helvum JCM 30396

Carbohydrate-active enzymes of this genome, by CAZy family (locus or protein name [GenBank protein]).
Taxonomy ID: 1534349
Lineage: cellular organisms; Bacteria; Bacillati; Actinomycetota; Actinomycetes; Mycobacteriales; Mycobacteriaceae; Mycolicibacterium
Glycoside Hydrolases (GH) in 52 proteins; GlycosylTransferases (GT) in 70 proteins; Polysaccharide Lyases (PL) in 1 proteins; Carbohydrate Esterases (CE) in 23 proteins; Carbohydrate-Binding Modules (CBM) in 5 proteins

GH2
  MHEL_52080 [BBY66965.1]
  MHEL_11090 [BBY62866.1]
GH3
  MHEL_18670 [BBY63624.1]
GH4
  MHEL_49670 [BBY66724.1]
GH5
  MHEL_40280 [BBY65785.1]
GH6
  MHEL_19070 [BBY63664.1]
GH13
  MHEL_56680 (TreY) [BBY67425.1]
  MHEL_52940 [BBY67051.1]
  MHEL_03010 [BBY62058.1]
  MHEL_06300 (GlgE) [BBY62387.1]
  MHEL_20900 (TreS) [BBY63847.1]
  MHEL_54440 [BBY67201.1]
GH15
  MHEL_01200 [BBY61877.1]
GH16
  MHEL_13380 [BBY63095.1]
  MHEL_11220 [BBY62879.1]
  MHEL_17380 [BBY63495.1]
  MHEL_44160 [BBY66173.1]
  MHEL_36040 [BBY65361.1]
GH18
  MHEL_44770 [BBY66234.1]
GH27
  MHEL_24530 [BBY64210.1]
  MHEL_07780 [BBY62535.1]
GH38
  MHEL_12410 [BBY62998.1]
GH39
  MHEL_16020 [BBY63359.1]
  MHEL_04230 [BBY62180.1]
GH57
  MHEL_41950 [BBY65952.1]
GH63
  MHEL_22340 [BBY63991.1]
GH65
  MHEL_34670 [BBY65224.1]
  MHEL_04640 (fragment) [BBY62221.1]
GH76
  MHEL_16620 [BBY63419.1]
GH77
  MHEL_53700 (MalQ) [BBY67127.1]
GH130
  MHEL_54410 [BBY67198.1]
  MHEL_13070 [BBY63064.1]
GH178
  MHEL_49350 [BBY66692.1]
GH183
  MHEL_39970 [BBY65754.1]
  MHEL_59610 [BBY67718.1]
  MHEL_00370 [BBY61794.1]
  MHEL_26030 [BBY64360.1]
GH184
  MHEL_13650 [BBY63122.1]
GHnc
  MHEL_02140 [BBY61971.1]
  MHEL_33510 [BBY65108.1]
  MHEL_36050 [BBY65362.1]
  MHEL_57740 [BBY67531.1]
  MHEL_23450 [BBY64102.1]
  MHEL_02150 [BBY61972.1]
  MHEL_08160 [BBY62573.1]
  MHEL_04450 [BBY62202.1]
  MHEL_51100 [BBY66867.1]
  MHEL_23130 [BBY64070.1]
GT1
  MHEL_16890 [BBY63446.1]
  MHEL_18030 [BBY63560.1]
  MHEL_45320 [BBY66289.1]
  MHEL_07020 [BBY62459.1]
  MHEL_01940 [BBY61951.1]
  MHEL_49100 [BBY66667.1]
  MHEL_06910 (fragment) [BBY62448.1]
  MHEL_34570 [BBY65214.1]
  MHEL_06800 [BBY62437.1]
  MHEL_06950 [BBY62452.1]
GT2
  MHEL_40960 [BBY65853.1]
  MHEL_26910 [BBY64448.1]
  MHEL_36010 [BBY65358.1]
  MHEL_57000 (Ppm1) [BBY67457.1]
  MHEL_46400 [BBY66397.1]
  MHEL_36020 [BBY65359.1]
  MHEL_36200 (WbbL) [BBY65377.1]
  MHEL_24370 (Glft2) [BBY64194.1]
  MHEL_34640 [BBY65221.1]
  MHEL_35990 [BBY65356.1]
  MHEL_14110 [BBY63168.1]
  MHEL_16040 [BBY63361.1]
  MHEL_12130 [BBY62970.1]
  MHEL_12220 [BBY62979.1]
  MHEL_36000 [BBY65357.1]
  MHEL_28770 [BBY64634.1]
  MHEL_25090 [BBY64266.1]
  MHEL_12140 [BBY62971.1]
  MHEL_11850 [BBY62942.1]
  MHEL_24820 (Glft1) [BBY64239.1]
  MHEL_17990 [BBY63556.1]
GT4
  MHEL_14700 (MshA) [BBY63227.1]
  MHEL_08380 [BBY62595.1]
  MHEL_18860 [BBY63643.1]
  MHEL_12570 [BBY63014.1]
  MHEL_54450 (fragment) [BBY67202.1]
  MHEL_13090 [BBY63066.1]
  MHEL_49370 [BBY66694.1]
  MHEL_58730 (PimB) [BBY67630.1]
  MHEL_16130 [BBY63370.1]
  MHEL_12640 [BBY63021.1]
  MHEL_41940 [BBY65951.1]
  MHEL_54430 [BBY67200.1]
  MHEL_13820 (MgtA) [BBY63139.1]
  MHEL_46500 (PimA) [BBY66407.1]
  MHEL_16050 [BBY63362.1]
  MHEL_52530 [BBY67010.1]
  MHEL_16010 [BBY63358.1]
GT20
  MHEL_28520 (OtsA) [BBY64609.1]
GT26
  MHEL_12620 [BBY63019.1]
GT28
  MHEL_58380 (MurG) [BBY67595.1]
GT35
  MHEL_06290 (GlgP) [BBY62386.1]
  MHEL_51580 [BBY66915.1]
GT39
  MHEL_33200 [BBY65077.1]
GT51
  MHEL_22470 (Pona1) [BBY64004.1]
  MHEL_24000 [BBY64157.1]
  MHEL_26530 (Pona2) [BBY64410.1]
GT53
  MHEL_24710 (EmbC) [BBY64228.1]
  MHEL_59790 [BBY67736.1]
  MHEL_24690 (EmbB) [BBY64226.1]
  MHEL_24700 [BBY64227.1]
GT81
  MHEL_08420 (GpgS) [BBY62599.1]
GT85
  MHEL_24720 (AftA) [BBY64229.1]
GT87
  MHEL_58640 [BBY67621.1]
  MHEL_08840 (PimE) [BBY62641.1]
GT89
  MHEL_24400 [BBY64197.1]
GT102
  MHEL_12100 [BBY62967.1]
GT119
  MHEL_58390 (FtsW) [BBY67596.1]
  MHEL_21880 [BBY63945.1]
GTnc
  MHEL_45970 [BBY66354.1]
PL12
  MHEL_12590 [BBY63016.1]
CE1
  MHEL_24430 [BBY64200.1]
  MHEL_24410 [BBY64198.1]
  MHEL_52960 [BBY67053.1]
  MHEL_23520 [BBY64109.1]
  MHEL_39130 (Fbpb_2) [BBY65670.1]
  MHEL_31740 [BBY64931.1]
  MHEL_24420 (Fbpb_1) [BBY64199.1]
CE4
  MHEL_27010 [BBY64458.1]
  MHEL_10200 [BBY62777.1]
  MHEL_21620 [BBY63919.1]
CE5
  MHEL_39920 [BBY65749.1]
  MHEL_33810 (Cut2_1) [BBY65138.1]
  MHEL_33840 (Cut2_3) [BBY65141.1]
  MHEL_28420 [BBY64599.1]
  MHEL_33830 [BBY65140.1]
  MHEL_51210 (Cut1_2) [BBY66878.1]
  MHEL_33820 (Cut2_2) [BBY65139.1]
  MHEL_58720 [BBY67629.1]
  MHEL_25680 [BBY64325.1]
  MHEL_23180 (Cut1_1) [BBY64075.1]
CE9
  MHEL_23540 (NagA) [BBY64111.1]
CE14
  MHEL_10360 (McA) [BBY62793.1]
  MHEL_08690 (MshB) [BBY62626.1]
CBM48+GH13
  MHEL_06310 (GlgB) [BBY62388.1]
  MHEL_20560 (Glgx_1) [BBY63813.1]
  MHEL_56670 (Glgx_2) [BBY67424.1]
  MHEL_56690 (TreZ) [BBY67426.1]
CBM50
  MHEL_53610 [BBY67118.1]